Organism: Saccharum spontaneum
Source: MapMan bin assignment (PLAZA 5.0)

Genes assigned to this bin (73):
Sspon.01G0001570-1A, Sspon.01G0003400-1A, Sspon.01G0003400-2B, Sspon.01G0005370-1A, Sspon.01G0005370-2B, Sspon.01G0005370-3D, Sspon.01G0012430-1A, Sspon.01G0012430-2C, Sspon.01G0013040-1A, Sspon.01G0013040-2C, Sspon.01G0018460-1A, Sspon.01G0018460-2C, Sspon.01G0018460-3D, Sspon.02G0000980-1A, Sspon.02G0000980-2B, Sspon.02G0000980-3C, Sspon.02G0000980-4D, Sspon.02G0016090-1A, Sspon.02G0016090-2B, Sspon.03G0003650-1A, Sspon.03G0003650-2B, Sspon.03G0006000-1A, Sspon.03G0006000-2C, Sspon.03G0006000-3D, Sspon.03G0007130-2B,
Sspon.03G0032950-1B, Sspon.03G0037370-1B, Sspon.03G0037370-2D, Sspon.04G0006280-1A, Sspon.04G0006280-1P, Sspon.04G0006280-2B, Sspon.04G0006280-3D, Sspon.05G0000290-1A, Sspon.05G0000290-2C, Sspon.05G0011770-1A, Sspon.05G0011770-2B, Sspon.05G0011770-3C, Sspon.05G0032680-1C, Sspon.05G0032680-2D, Sspon.05G0032700-1C, Sspon.05G0032700-2D, Sspon.05G0035750-1C, Sspon.05G0035750-2D, Sspon.05G0038260-1D, Sspon.06G0009430-1A, Sspon.06G0009430-2C, Sspon.07G0004230-1A, Sspon.07G0004230-1P, Sspon.07G0004230-2B, Sspon.07G0004230-2P,
Sspon.07G0004230-3D, Sspon.07G0006980-1A, Sspon.07G0006980-2B, Sspon.07G0006990-1A, Sspon.07G0006990-1P, Sspon.07G0006990-2D, Sspon.07G0006990-2P, Sspon.07G0006990-3P, Sspon.07G0010440-1A, Sspon.07G0010440-1P, Sspon.07G0010440-2C, Sspon.07G0010870-1A, Sspon.07G0010870-2B, Sspon.07G0010870-3D, Sspon.07G0018770-1A, Sspon.07G0018770-1P, Sspon.07G0018770-2B, Sspon.07G0018770-3C, Sspon.07G0021830-1B, Sspon.07G0021830-2D, Sspon.07G0029010-1B, Sspon.07G0029010-1T, Sspon.07G0029010-2C

MapMan bin: RNA biosynthesis > transcriptional regulation > transcription factor (OFP)
Identifier: 15.5.35
Parent bin: RNA biosynthesis > transcriptional regulation
